One subsystem of Gut microbiome atlas model msp_1582, a genome-scale metabolic model of unclassified Butyricimonas (metagenomic species pangenome msp_1582): 5 reactions.
The model file names no subsystems; reactions are grouped by the subsystem or pathway that their identifiers have in BiGG, VMH, KEGG or MetaCyc, so a group may be only a fragment of its pathway.

1. Acetyl-CoA:orthophosphate acetyltransferase, EC 2.3.1.8
   Phosphate + Acetyl-CoA + H+ ⇌ CoA + Acetylphosphate  (cytosol)

2. ATP:acetate phosphotransferase, EC 2.7.2.1, 2.7.2.15
   ADP + Acetylphosphate → ATP + Acetate + H+  (cytosol)

3. rxn01758
   H2O + NAD + 3-Sulfinoalanine → NADH + H+ + L-Cysteate  (cytosol)

4. 3-Sulfoalanine carboxy-lyase, EC 4.1.1.15, 4.1.1.29
   H+ + L-Cysteate → CO2 + Taurine  (cytosol)

5. 3-Sulfino-L-alanine carboxy-lyase, EC 4.1.1.15, 4.1.1.29
   H+ + 3-Sulfinoalanine → CO2 + Hypotaurine  (cytosol)

Subsystem: Taurine and hypotaurine metabolism